# Porphyrin metabolism - Thermococcus pacificus
KEGG pathway tpaf00860
Organism: Thermococcus pacificus (Prokaryotes > Archaea > Methanobacteriota > Thermococcus)
The steps and any description are KEGG's general ones. This genome's genes are matched to them by orthology.
Class: Metabolism > Metabolism of cofactors and vitamins

## Cobalamin biosynthesis, cobyrinate a,c-diamide => cobalamin (module M00122, partly present)
(1) Cob(II)yrinate a,c diamide => Adenosyl cobyrinate a,c diamide. 2 ATP + 2 Cob(II)yrinate a,c diamide + [Reduced NADPH---hemoprotein reductase] <=> 2 Triphosphate + 2 Adenosyl cobyrinate a,c diamide + [Oxidized NADPH---hemoprotein reductase] (R12184, EC 2.5.1.17). Catalysed by cob(I)alamin adenosyltransferase: A3L08_07120; cob(I)alamin adenosyltransferase: A3L08_01585.
(2) Adenosyl cobyrinate a,c diamide => Adenosyl cobyrinate hexaamide. Adenosyl cobyrinate a,c diamide + 4 L-Glutamine + 4 ATP + 4 H2O <=> Adenosyl cobyrinate hexaamide + 4 L-Glutamate + 4 Orthophosphate + 4 ADP (R05225, EC 6.3.5.10). Catalysed by adenosylcobyric acid synthase: A3L08_05940.
(3) Adenosyl cobyrinate hexaamide => Adenosyl cobinamide. ATP + Adenosyl cobyrinate hexaamide + (R)-1-Aminopropan-2-ol <=> ADP + Orthophosphate + Adenosyl cobinamide (R07302, EC 6.3.1.10). Catalysed by adenosylcobinamide-phosphate synthase: A3L08_05900.
(4) Adenosyl cobinamide => Adenosyl cobinamide phosphate. Reaction R05221 or R06558. No gene is listed for this step.
- Alternative to steps 3-4: Adenosyl cobyrinate hexaamide => Adenosyl cobinamide phosphate. Adenosyl cobyrinate hexaamide + D-1-Aminopropan-2-ol O-phosphate + ATP <=> Adenosyl cobinamide phosphate + ADP + Orthophosphate (R06529, EC 6.3.1.10). Catalysed by adenosylcobinamide-phosphate synthase: A3L08_05900.
(5) Adenosyl cobinamide phosphate => Adenosine-GDP-cobinamide. Adenosyl cobinamide phosphate + GTP <=> Adenosine-GDP-cobinamide + Diphosphate (R05222, EC 2.7.7.62). Catalysed by adenosylcobinamide-phosphate guanylyltransferase: A3L08_05925.
(6) New starting compound: Dimethylbenzimidazole => N1-(5-Phospho-alpha-D-ribosyl)-5,6-dimethylbenzimidazole. Reaction R04148. No gene is listed for this step.
(7) N1-(5-Phospho-alpha-D-ribosyl)-5,6-dimethylbenzimidazole => alpha-Ribazole. Reaction R04594. No gene is listed for this step.
(8) Adenosine-GDP-cobinamide + alpha-Ribazole => Cobamide coenzyme. Cobamide coenzyme + GMP <=> Adenosine-GDP-cobinamide + alpha-Ribazole (R05223, EC 2.7.8.26). Catalysed by adenosylcobinamide-GDP ribazoletransferase: A3L08_05920.

## Further reactions
- L-Glutamate => L-Glutamyl-tRNA(Glu). tRNA(Glu) + L-Glutamate + ATP <=> L-Glutamyl-tRNA(Glu) + Diphosphate + AMP (R05578, EC 6.1.1.17). Catalysed by glutamyl-tRNA synthetase: gltX (A3L08_04870).
- 12,18-Didecarboxysiroheme <=> Fe-coproporphyrin III (R12001). Catalysed by Fe-coproporphyrin III synthase: A3L08_05285.
- Cob(I)yrinate a,c diamide => Adenosyl cobyrinate a,c diamide. Cob(I)yrinate a,c diamide + ATP <=> Adenosyl cobyrinate a,c diamide + Triphosphate (R05220, EC 2.5.1.17). Catalysed by cob(I)alamin adenosyltransferase: A3L08_07120; cob(I)alamin adenosyltransferase: A3L08_01585.
- Adenosyl cobinamide => Adenosyl cobyrinate hexaamide. Adenosyl cobyrinate hexaamide + (R)-1-Aminopropan-2-ol <=> Adenosyl cobinamide + H2O (R05226, EC 3.5.1.90). Catalysed by adenosylcobinamide hydrolase: A3L08_05950.
- Cob(I)alamin => Cobamide coenzyme. ATP + Cob(I)alamin <=> Triphosphate + Cobamide coenzyme (R01492, EC 2.5.1.17). Catalysed by cob(I)alamin adenosyltransferase: A3L08_07120; cob(I)alamin adenosyltransferase: A3L08_01585.
- Cobinamide => Adenosyl cobinamide. ATP + Cobinamide <=> Triphosphate + Adenosyl cobinamide (R07268, EC 2.5.1.17). Catalysed by cob(I)alamin adenosyltransferase: A3L08_07120; cob(I)alamin adenosyltransferase: A3L08_01585.
